# PI3K-Akt signaling pathway - Dipodomys merriami (Merriam's kangaroo rat)
KEGG pathway dmer04151
Organism: Dipodomys merriami (Merriam's kangaroo rat) (Eukaryotes > Animals > Mammals > Rodents)
The steps and any description are KEGG's general ones. This genome's genes are matched to them by orthology.
Only part of this genome's gene assignments is listed here.
Class: Environmental Information Processing > Signal transduction

## Interactions and regulation (reference wiring, genes placed by orthology)
Key: -> activation, -| inhibition, => induced expression, =| repressed expression, --- binding, -+- dissociation, ..> indirect effect, -/- lost interaction, ... state change.
Stk11 -> Prkaa2/Prkaa1
Prkaa2/Prkaa1 -> Tsc1
Tsc1 -| Rheb
Rheb -> the complex of Rptor + Mtor
the complex of Rptor + Mtor -| Eif4ebp1 (phosphorylation)
Eif4ebp1 -| Eif4e2/Eif4e/138838916 [EIF4E]
AMP -> Prkaa2/Prkaa1
Ddit4 -> Tsc1 (indirect effect)
Mtor -> Rps6kb1/138818718 [RPS6KB]/138824368 [RPS6KB] (phosphorylation)
Rps6kb1/138818718 [RPS6KB]/138824368 [RPS6KB] -> Eif4b; 138817470 [RP-S6e] (phosphorylation)
Egf group (Egf, Tgfa, Areg, Fgf1, Fgf2, Fgf8, Fgf9, Fgf6, Fgf22, Fgf3, Fgf5, Fgf20, Fgf17, Fgf16, Fgf10, Fgf23, Ngf, Bdnf, Ntf3, Ntf4, Ins, Igf1, Igf2, Pdgfa, Pdgfb, Pdgfc, Csf1, Kitlg, Flt3lg, Vegfa, Vegfb, Pgf, Vegfc, Vegfd, Hgf, Angpt1, Angpt2, Angpt4, Efna2, Efna5, Gdnf, Nrtn, Pspn, 138804120 [FGF], 138815878 [FGF], 138821403 [FGF], 138821422 [FGF], 138841531 [FGF], 138821387 [PDGFC_D], 138838829 [PDGFC_D], 138806843 [VEGFB], 138815494 [EFNA], 138815496 [EFNA], 138821445 [EFNA], 138821447 [EFNA], 138803265 [ARTN], 138823592 [ARTN]) -> Egfr group (Egfr, Erbb2, Erbb3, Erbb4, Fgfr1, Fgfr2, Fgfr3, Fgfr4, Ngfr, Ntrk1, Ntrk2, Insr, Igf1r, Pdgfra, Pdgfrb, Csf1r, Kit, Flt3, Flt1, Flt4, Kdr, Met, Tek, Epha2, Ret, 138840241 [FLT1], 138819775 [FLT4], 138814808 [EPHA2], 138830009 [RET])
Egfr group -> Grb2; Irs1
Grb2 -> Sos1/Sos2
Sos1/Sos2 -> Hras group (Hras, Kras, Nras, 138818570 [HRAS])
Hras group -> 138824822 [RAF1]; Pik3ca group (Pik3ca, Pik3cb, Pik3cd, Pik3r3, Pik3r2, Pik3r1, 138827160 [PIK3CA_B_D])
138824822 [RAF1] -> Map2k1 (phosphorylation)
Map2k1 -> Mapk1/138841723 [ERK] (phosphorylation)
Pik3ca group -> Phosphatidylinositol-3,4,5-trisphosphate
Phosphatidylinositol-3,4,5-trisphosphate -> 138814630 [PDPK1]; Akt3/138811222 [AKT]
138814630 [PDPK1] -> Rps6kb1/138818718 [RPS6KB]/138824368 [RPS6KB]; Prkca; Pkn1/Pkn2; Sgk1/Sgk2/Sgk3; Akt3/138811222 [AKT] (phosphorylation)
Akt3/138811222 [AKT] -> Nos3; Creb1 group (Creb1, Atf2, Atf4, Creb3l1, Creb5, Atf6b, 138813915 [CREB3], 138818604 [CREB3], 138828925 [CREB3]); Ikbkg/Chuk/Ikbkb; Mdm2 (phosphorylation)
Akt3/138811222 [AKT] -| 138824822 [RAF1]; Gsk3b; Cdkn1a; 138805070 [CDKN1B]; Foxo3; Casp9/138814823 [CASP9]; Tsc1; Nr4a1 (phosphorylation)
Akt3/138811222 [AKT] is linked to Brca1 (relation type not given)
Gsk3b -| Gys1/Gys2; Myc; Ccnd1 (phosphorylation)
138805070 [CDKN1B] -| the complex of Cdk2/Cdk4/Cdk6 + Ccnd1 group (Ccnd1, Ccnd2, Ccnd3, Ccne2, Ccne1)
Cdkn1a -| the complex of Cdk2/Cdk4/Cdk6 + Ccnd1 group
Foxo3 => 138805070 [CDKN1B]; Rbl2/138807201 [RBL2]; Pck1/Pck2; G6pc3/G6pc1; 138818231 [TNFSF6]/138819730 [TNFSF6]; Bcl2l11
Nr4a1 -| Rxra; Bcl2
Ikbkg/Chuk/Ikbkb -> Nfkb1/138818806 [RELA] (indirect effect)
Nfkb1/138818806 [RELA] => Bcl2l1; Myb
Creb1 group => Bcl2; 138821452 [MCL1]/138827480 [MCL1]
Mdm2 -| Tp53
Irs1 -> Pik3ca group
Tlr2/Tlr4 -> Rac1
Rac1 -> Pik3ca group
Ppp2ca group (Ppp2ca, Ppp2cb, Ppp2r1a, Ppp2r1b, Ppp2r2d, Ppp2r2a, Ppp2r2b, Ppp2r3a, Ppp2r3c, Ppp2r5c, Ppp2r5d, Ppp2r5e, Ppp2r5a, 138808184 [PPP2R2], 138826550 [PPP2R2], 138806813 [PPP2R5], 138824280 [PPP2R5]) -| Akt3/138811222 [AKT] (dephosphorylation)
Prl group (Prl, Osm, Il2, Il3, Il6, Il7, Ifnb1, Epo, Csf3, 138830419 [GH], 138808023 [IL4], 138816943 [IFNA], 138816946 [IFNA], 138816956 [IFNA], 138816961 [IFNA], 138816976 [IFNA], 138816983 [IFNA], 138816990 [IFNA], 138817004 [IFNA], 138817010 [IFNA]) -> the complex of Ghr group (Ghr, Prlr, Osmr, Il2ra, Il2rb, Il2rg, Il6r, Il7r, Ifnar1, Ifnar2, Epor, Csf3r, 138807717 [IL2RA], 138823827 [IL2RB], 138809104 [IL6R]) + Jak2/Jak3
Jak2/Jak3 -> Pik3ca group
Them4/138827522 [THEM4] -| Akt3/138811222 [AKT]
Vwf group (Vwf, Thbs1, Lamc1, Lamb1, Lama2, Lama1, Fn1, Col1a2, Col1a1, Col2a1, Col4a2, Col4a1, Col4a3, Col4a4, Col4a5, Col4a6, Col6a6, Col6a3, Col6a1, Col6a2, Lama4, Lamb3, Lamb4, Lamc2, Lamc3, Chad, Reln, Vtn, Tnc, Tnxb, Tnr, Tnn, Ibsp, 138808572 [COL6A], 138808573 [COL6A]) -> the complex of Itga2b group (Itga2b, Itga1, Itga2, Itga3, Itga4, Itga5, Itga6, Itgav, Itga7, Itga8, Itga9, Itga10, Itga11) + Itgb1 group (Itgb1, Itgb3, Itgb4, Itgb5, Itgb6, Itgb7, Itgb8) + Ptk2
Ptk2 -> Pik3ca group
Magi1/Magi2 -> Pten
Pten -| Phosphatidylinositol-3,4,5-trisphosphate (dephosphorylation)
the complex of Hsp90aa1/Hsp90ab1/Hsp90b1 + Cdc37 -> Akt3/138811222 [AKT]
Phlpp2/Phlpp1 -| Akt3/138811222 [AKT] (dephosphorylation)
Tcl1a -> Akt3/138811222 [AKT]
Ywhab group (Ywhab, Ywhaz, Ywhaq, Ywhae, Ywhah, Ywhag, 138811397 [YWHAB_Q_Z]) -| Foxo3
the complex of Gnb1 group (Gnb1, Gnb2, Gnb5, Gng4, Gng10, Gng11, Gng13, Gngt1, Gngt2, 138807589 [GNG7], 138831576 [GNG10], 138808824 [GNG12], 138817657 [GNG12], 138825294 [GNG13]) + Chrm2 group (Chrm2, Lpar1, Lpar2, Lpar3, Lpar6, 138839491 [LPAR4]) -> Pik3cg/Pik3r6/Pik3r5
Pik3cg/Pik3r6/Pik3r5 -> Phosphatidylinositol-3,4,5-trisphosphate

## Genes
Gys1 (138812812): glycogen synthase [K00693; EC 2.4.1.11]
Gys2 (138819969): glycogen synthase [K00693; EC 2.4.1.11]
Pik3ca (138806468): phosphatidylinositol-4,5-bisphosphate 3-kinase catalytic subunit alpha/beta/delta [K00922; EC 2.7.1.153]
Pik3cb (138816015): phosphatidylinositol-4,5-bisphosphate 3-kinase catalytic subunit alpha/beta/delta [K00922; EC 2.7.1.153]
138827160: phosphatidylinositol-4,5-bisphosphate 3-kinase catalytic subunit alpha/beta/delta [K00922; EC 2.7.1.153]
Pik3cd (138838149): phosphatidylinositol-4,5-bisphosphate 3-kinase catalytic subunit alpha/beta/delta [K00922; EC 2.7.1.153]
G6pc3 (138830912): glucose-6-phosphatase [K01084; EC 3.1.3.9]
G6pc1 (138830965): glucose-6-phosphatase [K01084; EC 3.1.3.9]
Pten (138825871): phosphatidylinositol-3,4,5-trisphosphate 3-phosphatase and dual-specificity protein phosphatase PTEN [K01110; EC 3.1.3.16, 3.1.3.48, 3.1.3.67]
Pck1 (138805298): phosphoenolpyruvate carboxykinase (GTP) [K01596; EC 4.1.1.32]
Pck2 (138829291): phosphoenolpyruvate carboxykinase (GTP) [K01596; EC 4.1.1.32]
Cdk4 (138803510): cyclin-dependent kinase 4 [K02089; EC 2.7.11.22]
Cdk6 (138809680): cyclin-dependent kinase 6 [K02091; EC 2.7.11.22]
Bcl2 (138831944): apoptosis regulator Bcl-2 [K02161]
Cdk2 (138841783): cyclin-dependent kinase 2 [K02206; EC 2.7.11.22]
138821452: induced myeloid leukemia cell differentiation protein Mcl-1 homolog isoform X1 [K02539]
138827480: induced myeloid leukemia cell differentiation protein Mcl-1 homolog isoform X1 [K02539]
Nfkb1 (138826947): nuclear factor NF-kappa-B p105 subunit [K02580]
Ngf (138816578): (RefSeq) beta-nerve growth factor [K02582]
Ngfr (138831140): (RefSeq) tumor necrosis factor receptor superfamily member 16 isoform X1 [K02583]
Pik3r3 (138803392): phosphoinositide-3-kinase regulatory subunit alpha/beta/delta [K02649]
Pik3r2 (138817677): phosphoinositide-3-kinase regulatory subunit alpha/beta/delta [K02649]
Pik3r1 (138832963): phosphoinositide-3-kinase regulatory subunit alpha/beta/delta [K02649]
Prkca (138807392): classical protein kinase C alpha type [K02677; EC 2.7.11.13]
Hras (138813003): GTPase HRas [K02833]
138818570: GTPase HRas [K02833]
138817470: small subunit ribosomal protein S6e [K02991]
Gsk3b (138832329): glycogen synthase kinase 3 beta [K03083; EC 2.7.11.26]
Sos1 (138829216): son of sevenless [K03099]
Sos2 (138830886): son of sevenless [K03099]
Ntrk1 (138805428): neurotrophic tyrosine kinase receptor type 1 [K03176; EC 2.7.10.1]
Eif4b (138841126): translation initiation factor 4B [K03258]
Eif4e2 (138822219): translation initiation factor 4E [K03259]
Eif4e (138826921): translation initiation factor 4E [K03259]
138838916: translation initiation factor 4E [K03259]
Ppp2r1a (138812712): serine/threonine-protein phosphatase 2A regulatory subunit A [K03456]
Ppp2r1b (138838922): serine/threonine-protein phosphatase 2A regulatory subunit A [K03456]
Vwf (138815605): von Willebrand factor [K03900]
Hsp90aa1 (138810430): molecular chaperone HtpG [K04079]
Hsp90ab1 (138828024): molecular chaperone HtpG [K04079]
Chrm2 (138809831): muscarinic acetylcholine receptor M2 [K04130]
Lpar6 (138814203): lysophosphatidic acid receptor 6 [K04273]
138839491: lysophosphatidic acid receptor 4 [K04275]
Lpar1 (138819889): lysophosphatidic acid receptor 1 [K04289]
Lpar2 (138817806): lysophosphatidic acid receptor 2 [K04291]
Lpar3 (138817060): lysophosphatidic acid receptor 3 [K04294]
138808824: putative guanine nucleotide-binding protein G(I)/G(S)/G(O) subunit gamma-14 [K04347]
138817657: putative guanine nucleotide-binding protein G(I)/G(S)/G(O) subunit gamma-14 [K04347]
138808184: serine/threonine-protein phosphatase 2A regulatory subunit B [K04354]
Ppp2r2d (138819858): serine/threonine-protein phosphatase 2A regulatory subunit B [K04354]
Ppp2r2a (138823385): serine/threonine-protein phosphatase 2A regulatory subunit B [K04354]
138826550: serine/threonine-protein phosphatase 2A regulatory subunit B [K04354]
Ppp2r2b (138837473): serine/threonine-protein phosphatase 2A regulatory subunit B [K04354]
Bdnf (138834028): (RefSeq) brain-derived neurotrophic factor isoform X1 [K04355]
Ntf3 (138821915): (RefSeq) neurotrophin-3 [K04356]
Egf (138826992): (RefSeq) pro-epidermal growth factor [K04357]
138804120: fibroblast growth factor 7 [K04358]
Fgf8 (138807841): (RefSeq) fibroblast growth factor 8 isoform X1 [K04358]
Fgf9 (138814166): (RefSeq) fibroblast growth factor 9 [K04358]
138815878: fibroblast growth factor 7 [K04358]
Fgf6 (138816326): (RefSeq) fibroblast growth factor 6 [K04358]
Fgf22 (138817638): (RefSeq) fibroblast growth factor 22 [K04358]
Fgf3 (138818630): (RefSeq) fibroblast growth factor 3 [K04358]
Fgf5 (138820621): (RefSeq) fibroblast growth factor 5 [K04358]
138821403: fibroblast growth factor 18-like [K04358]
138821422: fibroblast growth factor 18-like [K04358]
Fgf20 (138823023): (RefSeq) fibroblast growth factor 20 [K04358]
Fgf17 (138823064): (RefSeq) fibroblast growth factor 17 isoform X1 [K04358]
Fgf16 (138839496): (RefSeq) fibroblast growth factor 16 [K04358]
Fgf10 (138840774): (RefSeq) fibroblast growth factor 10 [K04358]
138841531: fibroblast growth factor 8 isoform X1 [K04358]
Pdgfa (138834722): (RefSeq) platelet-derived growth factor subunit A isoform X1 [K04359]
Ntrk2 (138836866): neurotrophic tyrosine kinase receptor type 2 [K04360; EC 2.7.10.1]
Egfr (138809444): epidermal growth factor receptor [K04361; EC 2.7.10.1]
Fgfr1 (138823161): fibroblast growth factor receptor 1 [K04362; EC 2.7.10.1]
Pdgfra (138820902): platelet-derived growth factor receptor alpha [K04363; EC 2.7.10.1]
Grb2 (138807343): growth factor receptor-bound protein 2 [K04364]
138824822: RAF proto-oncogene serine/threonine-protein kinase isoform X1 [K04366; EC 2.7.11.1]
Map2k1 (138808865): mitogen-activated protein kinase kinase 1 [K04368; EC 2.7.12.2]
Mapk1 (138808266): mitogen-activated protein kinase 1 [K04371; EC 2.7.11.24]
138841723: mitogen-activated protein kinase 3 [K04371; EC 2.7.11.24]
Atf4 (138811766): cyclic AMP-dependent transcription factor ATF-4 [K04374]
Myc (138806005): Myc proto-oncogene protein [K04377]
Ppp2ca (138807917): serine/threonine-protein phosphatase 2A catalytic subunit [K04382; EC 3.1.3.16]
Ppp2cb (138823191): serine/threonine-protein phosphatase 2A catalytic subunit [K04382; EC 3.1.3.16]
138818231: tumor necrosis factor ligand superfamily member 6-like [K04389]
138819730: tumor necrosis factor ligand superfamily member 6-like [K04389]
Rac1 (138834790): Ras-related C3 botulinum toxin substrate 1 [K04392]
138814823: caspase 9 [K04399; EC 3.4.22.62]
Casp9 (138838413): caspase 9 [K04399; EC 3.4.22.62]
Jak2 (138836953): Janus kinase 2 [K04447; EC 2.7.10.2]
Atf2 (138825901): cyclic AMP-dependent transcription factor ATF-2 [K04450]
Tp53 (138813222): (RefSeq) cellular tumor antigen p53 [K04451]
138811222: RAC-beta serine/threonine-protein kinase [K04456; EC 2.7.11.1]
Akt3 (138841229): RAC-gamma serine/threonine-protein kinase isoform X1 [K04456; EC 2.7.11.1]
Nr4a1 (138840977): nuclear receptor subfamily 4 group A member 1 [K04465]
Chuk (138809011): inhibitor of nuclear factor kappa-B kinase subunit alpha [K04467; EC 2.7.11.10]
Ccnd1 (138818680): G1/S-specific cyclin-D1 [K04503]
Ins (138818692): (RefSeq) insulin [K04526]
Insr (138813844): insulin receptor [K04527; EC 2.7.10.1]
Gnb1 (138838063): guanine nucleotide-binding protein G(I)/G(S)/G(T) subunit beta-1 [K04536]
Gnb2 (138804808): guanine nucleotide-binding protein G(I)/G(S)/G(T) subunit beta-2 [K04537]
Gnb5 (138808994): guanine nucleotide-binding protein subunit beta-5 [K04539]
Gng4 (138810809): guanine nucleotide-binding protein G(I)/G(S)/G(O) subunit gamma-4 [K04541]
138807589: guanine nucleotide-binding protein G(I)/G(S)/G(O) subunit gamma-7 [K04543]
Gng10 (138819993): guanine nucleotide-binding protein G(I)/G(S)/G(O) subunit gamma-10 [K04545]
138831576: guanine nucleotide-binding protein G(I)/G(S)/G(O) subunit gamma-10 [K04545]
Gng11 (138809686): guanine nucleotide-binding protein G(I)/G(S)/G(O) subunit gamma-11 [K04546]
138825294: guanine nucleotide-binding protein G(I)/G(S)/G(O) subunit gamma-13 [K04547]
Gng13 (138825300): guanine nucleotide-binding protein G(I)/G(S)/G(O) subunit gamma-13 [K04547]
Gngt1 (138810096): guanine nucleotide-binding protein G(T) subunit gamma-T1 [K04548]
Gngt2 (138831136): guanine nucleotide-binding protein G(I)/G(S)/G(O) subunit gamma-T2 [K04549]
Bcl2l1 (138816860): (RefSeq) bcl-2-like protein 1 [K04570]
138818718: ribosomal protein S6 kinase beta [K04688; EC 2.7.11.1]
138824368: ribosomal protein S6 kinase beta [K04688; EC 2.7.11.1]
Rps6kb1 (138830609): ribosomal protein S6 kinase beta [K04688; EC 2.7.11.1]
138818806: transcription factor p65 isoform X1 [K04735]
Il3 (138808022): (RefSeq) interleukin-3 [K04736]
138809104: interleukin-6 receptor subunit alpha-like [K05055]
Il6r (138821558): (RefSeq) interleukin-6 receptor subunit alpha [K05055]
Osmr (138840740): (RefSeq) oncostatin-M-specific receptor subunit beta isoform X1 [K05057]
Csf3r (138818049): (RefSeq) granulocyte colony-stimulating factor receptor isoform X1 [K05061]
Il2ra (138805642): (RefSeq) interleukin-2 receptor subunit alpha isoform X1 [K05068]
138807717: interleukin-2 receptor subunit alpha-like isoform X1 [K05068]
Il2rb (138811706): (RefSeq) interleukin-2 receptor subunit beta [K05069]
138823827: interleukin-2 receptor subunit beta-like [K05069]
Il2rg (138840271): (RefSeq) LOW QUALITY PROTEIN: cytokine receptor common subunit gamma [K05070]
Il7r (138840724): (RefSeq) interleukin-7 receptor subunit alpha [K05072]
Epor (138813785): (RefSeq) erythropoietin receptor [K05079]
Ghr (138840761): (RefSeq) growth hormone receptor [K05080]
Prlr (138840656): (RefSeq) prolactin receptor [K05081]
Erbb2 (138831056): receptor tyrosine-protein kinase erbB-2 [K05083; EC 2.7.10.1]
Erbb3 (138841857): receptor tyrosine-protein kinase erbB-3 [K05084; EC 2.7.10.1]
Erbb4 (138824116): receptor tyrosine-protein kinase erbB-4 [K05085; EC 2.7.10.1]
Igf1r (138842038): insulin-like growth factor 1 receptor [K05087; EC 2.7.10.1]
Pdgfrb (138837498): platelet-derived growth factor receptor beta [K05089; EC 2.7.10.1]
Csf1r (138837497): macrophage colony-stimulating factor 1 receptor [K05090; EC 2.7.10.1]
Kit (138821009): proto-oncogene tyrosine-protein kinase Kit [K05091; EC 2.7.10.1]
Flt3 (138813550): fms-related tyrosine kinase 3 [K05092; EC 2.7.10.1]
Fgfr2 (138803946): fibroblast growth factor receptor 2 [K05093; EC 2.7.10.1]
Fgfr3 (138826506): fibroblast growth factor receptor 3 [K05094; EC 2.7.10.1]
Fgfr4 (138837589): fibroblast growth factor receptor 4 [K05095; EC 2.7.10.1]
Flt1 (138814136): FMS-like tyrosine kinase 1 [K05096; EC 2.7.10.1]
138840241: FMS-like tyrosine kinase 1 [K05096; EC 2.7.10.1]
Flt4 (138807960): FMS-like tyrosine kinase 4 [K05097; EC 2.7.10.1]
138819775: FMS-like tyrosine kinase 4 [K05097; EC 2.7.10.1]
Kdr (138820897): kinase insert domain protein receptor [K05098; EC 2.7.10.1]
Met (138809734): proto-oncogene tyrosine-protein kinase Met [K05099; EC 2.7.10.1]
138814808: Eph receptor A2 [K05103; EC 2.7.10.1]
Epha2 (138838398): Eph receptor A2 [K05103; EC 2.7.10.1]
Tek (138817705): endothelial-specific receptor tyrosine kinase [K05121; EC 2.7.10.1]
Ret (138825983): proto-oncogene tyrosine-protein kinase Ret [K05126; EC 2.7.10.1]
138830009: proto-oncogene tyrosine-protein kinase Ret [K05126; EC 2.7.10.1]
Ifnar1 (138832492): (RefSeq) interferon alpha\/beta receptor 1 [K05130]
Ifnar2 (138832490): (RefSeq) interferon alpha\/beta receptor 2 isoform X1 [K05131]
Il6 (138810239): (RefSeq) interleukin-6 [K05405]
138816943: interferon alpha-2-like [K05414]
138816946: interferon alpha-3-like [K05414]
138816956: interferon alpha-3-like [K05414]
138816961: interferon alpha-3-like [K05414]
138816976: interferon alpha-3-like [K05414]
138816983: interferon alpha-3-like [K05414]
138816990: interferon alpha-3-like [K05414]
138817004: interferon alpha-3-like [K05414]
138817010: interferon alpha-2-like [K05414]
Ifnb1 (138816942): (RefSeq) interferon beta [K05415]
Osm (138808249): (RefSeq) oncostatin-M [K05418]
Csf3 (138830467): (RefSeq) granulocyte colony-stimulating factor isoform X1 [K05423]
Il2 (138826807): (RefSeq) interleukin-2 [K05429]
138808023: interleukin-4-like [K05430]
Il7 (138805801): (RefSeq) interleukin-7 isoform X1 [K05431]
Epo (138804843): (RefSeq) erythropoietin [K05437]
138830419: somatotropin-like [K05438]
Prl (138827860): (RefSeq) prolactin isoform X1 [K05439]
Vegfa (138828031): (RefSeq) vascular endothelial growth factor A, long form isoform X1 [K05448]
Vegfc (138823274): (RefSeq) vascular endothelial growth factor C [K05449]
Vegfd (138840478): (RefSeq) vascular endothelial growth factor D [K05449]
Pdgfc (138820620): (RefSeq) platelet-derived growth factor C isoform X1 [K05450]
138821387: platelet-derived growth factor D isoform X1 [K05450]
138838829: platelet-derived growth factor D isoform X1 [K05450]
Gdnf (138840735): (RefSeq) glial cell line-derived neurotrophic factor [K05452]
Csf1 (138816478): (RefSeq) macrophage colony-stimulating factor 1 isoform X1 [K05453]
Flt3lg (138812793): (RefSeq) fms-related tyrosine kinase 3 ligand isoform X1 [K05454]
Igf1 (138806022): (RefSeq) insulin-like growth factor I isoform X1 [K05459]
Hgf (138809623): (RefSeq) hepatocyte growth factor isoform X1 [K05460]
Kitlg (138804997): (RefSeq) kit ligand isoform X1 [K05461]
138815494: ephrin-A3 isoform X1 [K05462]
138815496: ephrin-A1-like [K05462]
Efna2 (138817826): (RefSeq) ephrin-A2 [K05462]
138821445: ephrin-A1-like [K05462]
138821447: ephrin-A3 isoform X1 [K05462]
Efna5 (138837341): (RefSeq) ephrin-A5 isoform X1 [K05462]
Angpt1 (138805939): (RefSeq) angiopoietin-1 isoform X1 [K05465]
Angpt2 (138823439): (RefSeq) angiopoietin-2 [K05466]
Angpt4 (138816830): (RefSeq) angiopoietin-4 [K05467]
Magi2 (138809617): atrophin-1 interacting protein 1 [K05629]
Magi1 (138824732): atrophin-1 interacting protein 3 (BAI1-associated protein 1) [K05631]
Lamc1 (138835768): laminin, gamma 1 [K05635]
Lamb1 (138809561): laminin, beta 1 [K05636]
Lama2 (138819294): laminin, alpha 1/2 [K05637]
Lama1 (138831824): laminin, alpha 1/2 [K05637]
Fn1 (138824033): fibronectin 1 [K05717]
Itgb1 (138805703): integrin beta 1 [K05719]
Ptk2 (138806030): focal adhesion kinase 1 [K05725; EC 2.7.10.2]
Syk (138834702): spleen tyrosine kinase [K05855; EC 2.7.10.2]
Creb1 (138824599): cyclic AMP-responsive element-binding protein 1 [K05870]
Pkn1 (138813754): serine/threonine-protein kinase N1 [K06071; EC 2.7.11.13]
Col1a2 (138809688): collagen type I alpha [K06236]
Col1a1 (138831151): collagen type I alpha [K06236]
Col4a2 (138813974): collagen type IV alpha [K06237]
Col4a1 (138813975): collagen type IV alpha [K06237]
Col4a3 (138822745): collagen type IV alpha [K06237]
Col4a4 (138822769): collagen type IV alpha [K06237]
Col4a5 (138840132): collagen type IV alpha [K06237]
Col4a6 (138840133): collagen type IV alpha [K06237]
138808572: collagen type VI alpha [K06238]
138808573: collagen type VI alpha [K06238]
Col6a6 (138815913): collagen type VI alpha [K06238]
Col6a3 (138819393): collagen type VI alpha [K06238]
Col6a1 (138832607): collagen type VI alpha [K06238]
Col6a2 (138832608): collagen type VI alpha [K06238]
Lama4 (138828674): laminin, alpha 4 [K06241]
Lamb3 (138841090): laminin, beta 3 [K06244]
Lamb4 (138809562): laminin, beta 4 [K06245]
Lamc2 (138835766): laminin, gamma 2 [K06246]
Lamc3 (138815789): laminin, gamma 3 [K06247]
Chad (138831158): chondroadherin [K06248]
Reln (138809595): reelin [K06249; EC 3.4.21.-]
Vtn (138830694): vitronectin [K06251]
Tnc (138820566): tenascin [K06252]
Tnxb (138828212): tenascin [K06252]
Tnr (138835821): tenascin [K06252]
Tnn (138835824): tenascin [K06252]
Ibsp (138820760): integrin binding sialoprotein [K06253]
138814630: 3-phosphoinositide-dependent protein kinase 1 isoform X1 [K06276; EC 2.7.11.1]
Itga2b (138830928): integrin alpha 2B [K06476]
Itga1 (138840779): integrin alpha 1 [K06480]
Itga2 (138840781): integrin alpha 2 [K06481]
Itga3 (138831145): integrin alpha 3 [K06482]
Itga4 (138825311): integrin alpha 4 [K06483]
Itga5 (138816427): integrin alpha 5 [K06484]
Itga6 (138825991): integrin alpha 6 [K06485]
Itgav (138825119): integrin alpha V [K06487]
Itgb3 (138830854): integrin beta 3 [K06493]
Itgb4 (138807333): integrin beta 4 [K06525]
Itga7 (138841583): integrin alpha 7 [K06583]
Itga8 (138805603): integrin alpha 8 [K06584]
Itga9 (138841641): integrin alpha 9 [K06585]
Itga10 (138817180): integrin alpha 10 [K06586]
Itga11 (138841822): integrin alpha 11 [K06587]
Itgb5 (138832282): integrin beta 5 [K06588]
Itgb6 (138826917): integrin beta 6 [K06589]
Itgb7 (138841145): integrin beta 7 [K06590]
Itgb8 (138809524): integrin beta 8 [K06591]
138805070: cyclin-dependent kinase inhibitor 1B [K06624]
Cdkn1a (138828122): cyclin-dependent kinase inhibitor 1A [K06625]
Ccne2 (138805871): G1/S-specific cyclin-E1 [K06626]
Ccne1 (138811310): G1/S-specific cyclin-E1 [K06626]
Ywhae (138830754): (RefSeq) 14-3-3 protein epsilon [K06630]
Mdm2 (138804123): E3 ubiquitin-protein ligase Mdm2 [K06643; EC 2.3.2.27]
Prkaa2 (138803307): 5'-AMP-activated protein kinase, catalytic alpha subunit [K07198; EC 2.7.11.31]
Prkaa1 (138840747): 5'-AMP-activated protein kinase, catalytic alpha subunit [K07198; EC 2.7.11.31]
Mtor (138838169): serine/threonine-protein kinase mTOR [K07203; EC 2.7.11.1]
Rptor (138833234): regulatory associated protein of mTOR [K07204]
Eif4ebp1 (138823173): eukaryotic translation initiation factor 4E binding protein 1 [K07205]
Tsc1 (138822245): tuberous sclerosis 1 [K07206]
Rheb (138809954): Ras homolog enriched in brain [K07208]
Ikbkb (138823137): inhibitor of nuclear factor kappa-B kinase subunit beta [K07209; EC 2.7.11.10]
Ikbkg (138839958): inhibitor of nuclear factor kappa-B kinase subunit gamma [K07210]
Stk11 (138817802): serine/threonine-protein kinase 11 [K07298; EC 2.7.11.1]
Kras (138820008): GTPase KRas [K07827]
Nras (138816569): GTPase NRas [K07828]
Ddit4 (138825885): DNA-damage-inducible transcript 4 [K08270]
Rxra (138822271): retinoid X receptor alpha [K08524]
Tgfa (138804594): (RefSeq) protransforming growth factor alpha [K08774]
Creb5 (138810039): cyclic AMP-responsive element-binding protein 5 [K09047]
138813915: cyclic AMP-responsive element-binding protein 3-like protein 3 isoform X1 [K09048]
138818604: cyclic AMP-responsive element-binding protein 3-like isoform X1 [K09048]
138828925: cyclic AMP-responsive element-binding protein 3-like isoform X1 [K09048]
Creb3l1 (138833942): cyclic AMP-responsive element-binding protein 3-like protein 1 isoform X1 [K09048]
Atf6b (138828211): cyclic AMP-dependent transcription factor ATF-6 beta [K09049]
Foxo3 (138819412): forkhead box protein O3 [K09408]
Myb (138819030): transcriptional activator Myb [K09420]
Hsp90b1 (138806070): heat shock protein 90kDa beta [K09487]
Cdc37 (138813818): cell division cycle protein 37 [K09554]
Areg (138820555): (RefSeq) amphiregulin [K09782]
Ccnd2 (138816327): G1/S-specific cyclin-D2 [K10151]
Ccnd3 (138828074): G1/S-specific cyclin-D3 [K10152]
Tlr2 (138826890): toll-like receptor 2 [K10159]
Tlr4 (138820739): toll-like receptor 4 [K10160]
Tcl1a (138810534): T-cell leukemia/lymphoma 1A [K10167]
Brca1 (138830896): (RefSeq) breast cancer type 1 susceptibility protein isoform X1 [K10605; EC 2.3.2.27]
Jak3 (138817597): Janus kinase 3 [K11218; EC 2.7.10.2]
Ppp2r3a (138816002): serine/threonine-protein phosphatase 2A regulatory subunit B'' [K11583]
Ppp2r3c (138830238): serine/threonine-protein phosphatase 2A regulatory subunit B'' [K11583]
138806813: serine/threonine-protein phosphatase 2A regulatory subunit B' [K11584]
Ppp2r5c (138810434): serine/threonine-protein phosphatase 2A regulatory subunit B' [K11584]
138824280: serine/threonine-protein phosphatase 2A regulatory subunit B' [K11584]
Ppp2r5d (138828054): serine/threonine-protein phosphatase 2A regulatory subunit B' [K11584]
Ppp2r5e (138833749): serine/threonine-protein phosphatase 2A regulatory subunit B' [K11584]
Ppp2r5a (138841066): serine/threonine-protein phosphatase 2A regulatory subunit B' [K11584]
Ntf4 (138812810): (RefSeq) neurotrophin-4 [K12457]
Nos3 (138809933): nitric-oxide synthase, endothelial [K13242; EC 1.14.13.39]
Sgk1 (138819308): serum/glucocorticoid-regulated kinase 1 [K13302; EC 2.7.11.1]
Sgk2 (138805182): serum/glucocorticoid-regulated kinase 2 [K13303; EC 2.7.11.1]
Sgk3 (138805769): serum/glucocorticoid-regulated kinase 3 [K13304; EC 2.7.11.1]
Igf2 (138818684): (RefSeq) insulin-like growth factor II isoform X1 [K13769]
Irs1 (138822931): insulin receptor substrate 1 [K16172]
Ywhab (138805198): (RefSeq) 14-3-3 protein beta/alpha [K16197]
Ywhaz (138805903): (RefSeq) 14-3-3 protein zeta/delta [K16197]
138811397: 14-3-3 protein theta [K16197]
Ywhaq (138822463): (RefSeq) 14-3-3 protein theta [K16197]
Ywhah (138808351): (RefSeq) 14-3-3 protein eta [K16198]
Ywhag (138834863): (RefSeq) 14-3-3 protein gamma [K16198]
Rbl2 (138806888): retinoblastoma-like protein 2 [K16332]
138807201: retinoblastoma-like protein 2 [K16332]
Them4 (138821631): acyl-coenzyme A thioesterase THEM4 [K16339; EC 3.1.2.2]
138827522: acyl-coenzyme A thioesterase THEM4 [K16339; EC 3.1.2.2]
Phlpp2 (138829732): PH domain and leucine-rich repeat-containing protein phosphatase [K16340; EC 3.1.3.16]
Phlpp1 (138831945): PH domain and leucine-rich repeat-containing protein phosphatase [K16340; EC 3.1.3.16]
Bcl2l11 (138821216): Bcl-2-like protein 11 [K16341]
Thbs1 (138816188): thrombospondin 1 [K16857]
138806843: vascular endothelial growth factor B isoform X1 [K16858]
Vegfb (138824256): (RefSeq) vascular endothelial growth factor B isoform X1 [K16858]
Pgf (138805715): (RefSeq) placenta growth factor isoform X1 [K16859]
Pdgfb (138811756): (RefSeq) platelet-derived growth factor subunit B [K17386]
Fgf1 (138837459): (RefSeq) fibroblast growth factor 1 isoform X1 [K18496]
Fgf2 (138827034): (RefSeq) fibroblast growth factor 2 [K18497]
Col2a1 (138836367): collagen type II alpha [K19719]
Pik3cg (138809575): phosphatidylinositol-4,5-bisphosphate 3-kinase catalytic subunit gamma [K21289; EC 2.7.1.153]
Pik3r6 (138813150): phosphoinositide-3-kinase regulatory subunit 5/6 [K21290]
Pik3r5 (138813195): phosphoinositide-3-kinase regulatory subunit 5/6 [K21290]
Fgf23 (138816342): (RefSeq) fibroblast growth factor 23 [K22428]
Pkn2 (138816541): serine/threonine-protein kinase N2 [K23691; EC 2.7.11.13]
Nrtn (138817509): (RefSeq) neurturin [K25414]
138803265: artemin-like [K25415]
138823592: artemin-like [K25415]
Pspn (138817709): (RefSeq) persephin [K25416]
